Organism: Homo sapiens
Evidence: text mining, prediction, high-throughput screens or automatic expansion of pathway diagrams; not curated as such by hand

Text-mined or predicted regulation:
1. Transcription factors without a cited paper, each regulates transcription of [this gene product]: EGR1, TAL1 [PAZAR, DoRothEA confidence D]

Target: CXCL6
Identifier: P80162
Protein name: C-X-C motif chemokine 6